TCA cycle in Marinomonas polaris DSM 16579
Subsystem of EMBL GEMs Marinomonas polaris DSM 16579, a genome-scale metabolic model of Marinomonas polaris DSM 16579. It holds 3 reactions and 4 genes.
The model file names no subsystems; reactions are grouped by the subsystem or pathway that their identifiers have in BiGG, VMH, KEGG or MetaCyc, so a group may be only a fragment of its pathway.

1. Pyruvate carboxylase, EC 6.4.1.1
   ATP + Bicarbonate + Pyruvate -> ADP + H+ + Oxaloacetate + Phosphate  (cytosol)
   Genes: WP_072840168.1

2. Pyruvate dehydrogenase (dihydrolipoamide dehydrogenase) reversible, EC 1.8.1.4
   NAD+ + Dihydrolipoamide -> H+ + NADH + Lipoamide  (cytosol)
   Genes: WP_072839979.1 or WP_072840149.1

3. Oxoglutarate dehydrogenase (lipoamide), EC 1.2.4.2
   2-Oxoglutarate + H+ + Lipoamide <-> CO2 + S Succinyldihydrolipoamide  (cytosol)
   Genes: WP_072839977.1

Genes: WP_072839977.1, WP_072840168.1, WP_072839979.1, WP_072840149.1